AMP biosynthesis via de novo pathway in Kushneria konosiri

Class: Purine metabolism. Proteins placed by automatic annotation (unreviewed entries).

Sub-pathway: AMP from IMP
Step 1 of 2: adenylosuccinate synthase (EC 6.3.4.4). Genes: purA (B9G99_01060, A0A2Z2H381)
  IMP + L-aspartate + GTP = N(6)-(1,2-dicarboxyethyl)-AMP + GDP + phosphate + 2 H(+) [RHEA:15753]
Step 2 of 2: adenylosuccinate lyase (EC 4.3.2.2). Genes: B9G99_00965 (A0A2Z2H367)
  (2S)-2-[5-amino-1-(5-phospho-beta-D-ribosyl)imidazole-4-carboxamido]succinate = 5-amino-1-(5-phospho-beta-D-ribosyl)imidazole-4-carboxamide + fumarate [RHEA:23920]
  N(6)-(1,2-dicarboxyethyl)-AMP = fumarate + AMP [RHEA:16853]
